Pathway: synaptic vesicle exocytosis - neurotransmitter release pathway
Species: Canis lupus familiaris
Database: Rat Genome Database Pathway Ontology annotations
Description: Release of neurotransmitters is mediated through the exocytosis of neurotransmitter-filled synaptic vesicles. Synaptic vesicle trafficking cycle is composed of a number of steps that culminate in calcium-triggered fusion and release.
Identifier: PW:0000405
Parent terms: is a synaptic vesicle cycle pathway
Evidence codes: ISO sequence orthology

Genes annotated directly (1):
- STXBP1 (syntaxin binding protein 1): ISO PMID:8247129
